Organism: Pseudomonas protegens CHA0. Proteins placed by automatic annotation (unreviewed entries).

Sub-pathway: phenylpyruvate from prephenate
Step 1 of 1: prephenate dehydratase (EC 4.2.1.51); chorismate mutase (EC 5.4.99.5). Genes: pheA (PFLCHA0_c43840, A0A2C9ER47)
  prephenate + H(+) = 3-phenylpyruvate + CO2 + H2O [RHEA:21648]
  chorismate = prephenate [RHEA:13897]

Pathway: L-phenylalanine biosynthesis (amino-acid biosynthesis) in Pseudomonas protegens CHA0.
